Pathway: Pyrimidine metabolism - Croceibacter atlanticus
KEGG pathway cat00240
Organism: Croceibacter atlanticus (Prokaryotes > Bacteria > Bacteroidota > Croceibacter)
Derived from the reference map by orthology, which does not show that the pathway is active here.
Class: Metabolism > Nucleotide metabolism

## Pyrimidine ribonucleotide biosynthesis, UMP => UDP/UTP,CDP/CTP (module M00052, complete in this genome)
(1) UMP <=> UDP. ATP + UMP <=> ADP + UDP (R00158, EC 2.7.4.22). Catalysed by uridylate kinase: CA2559_04055.
(2) UDP <=> UTP. ATP + UDP <=> ADP + UTP (R00156, EC 2.7.4.6). Catalysed by nucleoside-diphosphate kinase: CA2559_10693.
(3) UTP => CTP. ATP + UTP + Ammonia <=> ADP + Orthophosphate + CTP (R00571, EC 6.3.4.2). Catalysed by CTP synthase: CA2559_08471. Alternatively: ATP + UTP + L-Glutamine + H2O <=> ADP + Orthophosphate + CTP + L-Glutamate (R00573, EC 6.3.4.2). Catalysed by CTP synthase: CA2559_08471.
(4) CTP <=> CDP. ATP + CDP <=> ADP + CTP (R00570, EC 2.7.4.6). Catalysed by nucleoside-diphosphate kinase: CA2559_10693.

## Deoxyribonucleotide biosynthesis, ADP/GDP/CDP/UDP => dATP/dGTP/dCTP/dUTP (module M00053, complete in this genome)
(1) ADP => dADP. dADP + Thioredoxin disulfide + H2O <=> Thioredoxin + ADP (R02017, EC 1.17.4.1). Catalysed by ribonucleoside-diphosphate reductase alpha chain: CA2559_02080; ribonucleoside-diphosphate reductase beta chain: CA2559_02075.
(2) dADP => dATP. ATP + dADP <=> ADP + dATP (R01137, EC 2.7.4.6). Catalysed by nucleoside-diphosphate kinase: CA2559_10693.
(3) New starting compound: GDP => dGDP. dGDP + Thioredoxin disulfide + H2O <=> GDP + Thioredoxin (R02019, EC 1.17.4.1). Catalysed by ribonucleoside-diphosphate reductase alpha chain: CA2559_02080; ribonucleoside-diphosphate reductase beta chain: CA2559_02075.
(4) dGDP => dGTP. ATP + dGDP <=> ADP + dGTP (R01857, EC 2.7.4.6). Catalysed by nucleoside-diphosphate kinase: CA2559_10693.
(5) New starting compound: CDP => dCDP. dCDP + Thioredoxin disulfide + H2O <=> Thioredoxin + CDP (R02024, EC 1.17.4.1). Catalysed by ribonucleoside-diphosphate reductase alpha chain: CA2559_02080; ribonucleoside-diphosphate reductase beta chain: CA2559_02075.
(6) dCDP <=> dCTP. ATP + dCDP <=> ADP + dCTP (R02326, EC 2.7.4.6). Catalysed by nucleoside-diphosphate kinase: CA2559_10693.
(7) New starting compound: UDP => dUDP. dUDP + Thioredoxin disulfide + H2O <=> Thioredoxin + UDP (R02018, EC 1.17.4.1). Catalysed by ribonucleoside-diphosphate reductase alpha chain: CA2559_02080; ribonucleoside-diphosphate reductase beta chain: CA2559_02075.
(8) dUDP <=> dUTP. ATP + dUDP <=> ADP + dUTP (R02331, EC 2.7.4.6). Catalysed by nucleoside-diphosphate kinase: CA2559_10693.

## De novo pyrimidine biosynthesis, glutamine (+ PRPP) => UMP (module M00051, partly present)
(1) L-Glutamine => Carbamoyl phosphate. 2 ATP + L-Glutamine + HCO3- + H2O <=> 2 ADP + Orthophosphate + L-Glutamate + Carbamoyl phosphate (R00575, EC 6.3.5.5). Catalysed by carbamoyl-phosphate synthase large subunit: CA2559_12823; carbamoyl-phosphate synthase small subunit: CA2559_05860.
(2) Carbamoyl phosphate => N-Carbamoyl-L-aspartate. Carbamoyl phosphate + L-Aspartate <=> Orthophosphate + N-Carbamoyl-L-aspartate (R01397, EC 2.1.3.2). Catalysed by aspartate carbamoyltransferase catalytic subunit: CA2559_10323.
(3) N-Carbamoyl-L-aspartate <=> (S)-Dihydroorotate. (S)-Dihydroorotate + H2O <=> N-Carbamoyl-L-aspartate (R01993, EC 3.5.2.3). Catalysed by dihydroorotase: CA2559_01635, CA2559_08046.
(4) (S)-Dihydroorotate <=> Orotate. (S)-Dihydroorotate + Quinone <=> Orotate + Hydroquinone (R01868, EC 1.3.5.2). Catalysed by dihydroorotate dehydrogenase: CA2559_08446.
(5) Orotate + 5-Phospho-alpha-D-ribose 1-diphosphate <=> Orotidine 5'-phosphate. Orotidine 5'-phosphate + Diphosphate <=> Orotate + 5-Phospho-alpha-D-ribose 1-diphosphate (R01870, EC 2.4.2.10). Catalysed by orotate phosphoribosyltransferase: CA2559_07951.
(6) Orotidine 5'-phosphate => UMP. Orotidine 5'-phosphate <=> UMP + CO2 (R00965, EC 4.1.1.23). Catalysed by orotidine-5'-phosphate decarboxylase: CA2559_13603.

## Pyrimidine deoxyribonucleotide biosynthesis, UDP => dTTP (module M00938, partly present)
(1) UDP => dUDP. Reaction R02018 (CA2559_02080, CA2559_02075), as in step 7 of module M00053.
(2) dUDP <=> dUTP. Reaction R02331 (CA2559_10693), as in step 8 of module M00053.
(3) dUTP => dUMP. dUTP + H2O <=> dUMP + Diphosphate (R02100, EC 3.6.1.23). Catalysed by dUTP diphosphatase: CA2559_03550.
(4) dUMP => dTMP. dUMP + 5,10-Methylenetetrahydrofolate <=> Dihydrofolate + dTMP (R02101, EC 2.1.1.45). Catalysed by thymidylate synthase: CA2559_13308.
(5) dTMP => dTDP. Reaction R02094. No gene is listed for this step.
(6) dTDP <=> dTTP. ATP + dTDP <=> ADP + dTTP (R02093, EC 2.7.4.6). Catalysed by nucleoside-diphosphate kinase: CA2559_10693.

## Further reactions
3-Oxopropanoate => 3-Hydroxypropanoate. 3-Hydroxypropanoate + NADP+ <=> 3-Oxopropanoate + NADPH + H+ (R09289, EC 1.1.1.-). Catalysed by 3-hydroxy acid dehydrogenase / malonic semialdehyde reductase: CA2559_04715.
Uracil => UMP. UMP + Diphosphate <=> Uracil + 5-Phospho-alpha-D-ribose 1-diphosphate (R00966, EC 2.4.2.9). Catalysed by pyrimidine operon attenuation protein / uracil phosphoribosyltransferase: CA2559_00895, CA2559_10328.
UMP => Uridine. UMP + H2O <=> Uridine + Orthophosphate (R00963, EC 3.1.3.5). Catalysed by 5'/3'-nucleotidase: CA2559_04835; 5'-nucleotidase / UDP-sugar diphosphatase: CA2559_08461.
Uridine => UMP. ATP + Uridine <=> ADP + UMP (R00964, EC 2.7.1.48). Catalysed by uridine kinase: CA2559_07150.
Uridine => UMP. UTP + Uridine <=> UDP + UMP (R00967). Catalysed by uridine kinase: CA2559_07150.
Uridine => UMP. GTP + Uridine <=> GDP + UMP (R00968, EC 2.7.1.48). Catalysed by uridine kinase: CA2559_07150.
Uridine => UMP. ITP + Uridine <=> IDP + UMP (R00970). Catalysed by uridine kinase: CA2559_07150.
Uridine <=> Uracil. Uridine + Orthophosphate <=> Uracil + alpha-D-Ribose 1-phosphate (R01876, EC 2.4.2.3). Catalysed by uridine phosphorylase: CA2559_10958.
Uridine => UMP. dGTP + Uridine <=> dGDP + UMP (R01880). Catalysed by uridine kinase: CA2559_07150.
Uridine => UMP. dTTP + Uridine <=> dTDP + UMP (R02097). Catalysed by uridine kinase: CA2559_07150.
Uridine => UMP. dCTP + Uridine <=> dCDP + UMP (R02327). Catalysed by uridine kinase: CA2559_07150.
Uridine => UMP. dUTP + Uridine <=> dUDP + UMP (R02332). Catalysed by uridine kinase: CA2559_07150.
dUMP => Deoxyuridine. dUMP + H2O <=> Deoxyuridine + Orthophosphate (R02102, EC 3.1.3.5). Catalysed by 5'/3'-nucleotidase: CA2559_04835; 5'-nucleotidase / UDP-sugar diphosphatase: CA2559_08461.
Deoxyuridine => dUMP. ATP + Deoxyuridine <=> ADP + dUMP (R02099, EC 2.7.1.21). Catalysed by thymidine kinase: CA2559_02415.
Deoxyuridine <=> Uracil. Deoxyuridine + Orthophosphate <=> Uracil + 2-Deoxy-D-ribose 1-phosphate (R02484, EC 2.4.2.3). Catalysed by uridine phosphorylase: CA2559_10958.
dTMP => Thymidine. dTMP + H2O <=> Thymidine + Orthophosphate (R01569, EC 3.1.3.5). Catalysed by 5'/3'-nucleotidase: CA2559_04835; 5'-nucleotidase / UDP-sugar diphosphatase: CA2559_08461.
Thymidine => dTMP. ATP + Thymidine <=> ADP + dTMP (R01567, EC 2.7.1.21). Catalysed by thymidine kinase: CA2559_02415.
dTTP => dTMP. dTTP + H2O <=> dTMP + Diphosphate (R11323, EC 3.6.1.-). Catalysed by nucleoside triphosphate pyrophosphatase: CA2559_12013.
UTP => UMP. UTP + H2O <=> UMP + Diphosphate (R00662, EC 3.6.1.-). Catalysed by nucleoside triphosphate pyrophosphatase: CA2559_12013.
CTP => CMP. CTP + H2O <=> CMP + Diphosphate (R00515, EC 3.6.1.-). Catalysed by nucleoside triphosphate pyrophosphatase: CA2559_12013.
Cytidine => CMP. ATP + Cytidine <=> ADP + CMP (R00513, EC 2.7.1.48). Catalysed by uridine kinase: CA2559_07150.
CMP => Cytidine. CMP + H2O <=> Cytidine + Orthophosphate (R00511, EC 3.1.3.5). Catalysed by 5'/3'-nucleotidase: CA2559_04835; 5'-nucleotidase / UDP-sugar diphosphatase: CA2559_08461.
Cytidine => CMP. UTP + Cytidine <=> UDP + CMP (R00516). Catalysed by uridine kinase: CA2559_07150.
CMP <=> CDP. ATP + CMP <=> ADP + CDP (R00512, EC 2.7.4.25). Catalysed by CMP/dCMP kinase: CA2559_10343.
dCMP => dUMP. dCMP + H2O <=> dUMP + Ammonia (R01663, EC 3.5.4.12). Catalysed by dCMP deaminase: CA2559_04005.
dCMP => Deoxycytidine. dCMP + H2O <=> Deoxycytidine + Orthophosphate (R01664, EC 3.1.3.5). Catalysed by 5'/3'-nucleotidase: CA2559_04835; 5'-nucleotidase / UDP-sugar diphosphatase: CA2559_08461.
Deoxycytidine => dCMP. ATP + Deoxycytidine <=> ADP + dCMP (R01666, EC 2.7.1.74). Catalysed by deoxyadenosine/deoxycytidine kinase: CA2559_05950.
dCMP <=> dCDP. ATP + dCMP <=> ADP + dCDP (R01665, EC 2.7.4.25). Catalysed by CMP/dCMP kinase: CA2559_10343.
2'-Deoxy-5-hydroxymethylcytidine-5'-diphosphate => 2'-Deoxy-5-hydroxymethylcytidine-5'-triphosphate. 2'-Deoxy-5-hydroxymethylcytidine-5'-diphosphate + ATP <=> 2'-Deoxy-5-hydroxymethylcytidine-5'-triphosphate + ADP (R00139, EC 2.7.4.6). Catalysed by nucleoside-diphosphate kinase: CA2559_10693.
Deoxycytidine => Deoxyuridine. Deoxycytidine + H2O <=> Deoxyuridine + Ammonia (R02485, EC 3.5.4.5). Catalysed by cytidine deaminase: CA2559_05460.
Cytidine => CMP. GTP + Cytidine <=> GDP + CMP (R00517, EC 2.7.1.48). Catalysed by uridine kinase: CA2559_07150.
Cytidine => CMP. dATP + Cytidine <=> dADP + CMP (R01548). Catalysed by uridine kinase: CA2559_07150.
Cytidine => Uridine. Cytidine + H2O <=> Uridine + Ammonia (R01878, EC 3.5.4.5). Catalysed by cytidine deaminase: CA2559_05460.
Cytidine => CMP. dGTP + Cytidine <=> dGDP + CMP (R02091). Catalysed by uridine kinase: CA2559_07150.
Cytidine => CMP. dCTP + Cytidine <=> dCDP + CMP (R02371). Catalysed by uridine kinase: CA2559_07150.
Cytidine => CMP. dUTP + Cytidine <=> dUDP + CMP (R02372). Catalysed by uridine kinase: CA2559_07150.
3'-UMP => Uridine. 3'-UMP + H2O <=> Uridine + Orthophosphate (R01877, EC 3.1.3.6). Catalysed by 5'/3'-nucleotidase: CA2559_04835.
3'-CMP => Cytidine. 3'-CMP + H2O <=> Cytidine + Orthophosphate (R02370, EC 3.1.3.6). Catalysed by 5'/3'-nucleotidase: CA2559_04835.

## Compounds on the reference map, across all species
UDP; DNA; RNA; CMP; CTP; L-Glutamine; UTP; Urea; beta-Alanine; UMP; Uracil; CDP; 5-Phospho-alpha-D-ribose 1-diphosphate; Carbamoyl phosphate; Thymine; Thymidine; 3-Oxopropanoate; dCMP; Orotate; Uridine; (S)-Dihydroorotate; dTDP; dTMP; dUMP; Cytosine; Malonate; 5,6-Dihydrouracil; N-Carbamoyl-L-aspartate; dCTP; dTTP; dUTP; Cytidine; Deoxyuridine; 2-Deoxy-D-ribose 1-phosphate; dCDP; Barbiturate; Deoxycytidine; 3',5'-Cyclic CMP; 3-Hydroxypropanoate; Orotidine 5'-phosphate; Pseudouridine 5'-phosphate; (R)-3-Amino-2-methylpropanoate; dUDP; 3'-UMP; Carbamate; Pseudouridine; Methylmalonate; 2',3'-Cyclic CMP; 2',3'-Cyclic UMP; 5-Methylcytosine; 3-Ureidopropionate; 5-Hydroxymethyldeoxycytidylate; 5-Methylbarbiturate; 3'-CMP; P1,P4-Bis(5'-uridyl) tetraphosphate; 2'-Deoxy-5-hydroxymethylcytidine-5'-diphosphate; 2'-Deoxy-5-hydroxymethylcytidine-5'-triphosphate; 3-Oxo-3-ureidopropanoate; (Z)-3-Ureidoacrylate peracid; (Z)-3-Peroxyaminoacrylate; Aminoacrylate; Ureidoacrylate; 3-Oxo-3-ureidoisobutyrate; (R)-5,6-Dihydrothymine; (R)-3-Ureidoisobutyrate; 3',5'-Cyclic UMP

## Modules complete in this genome
Pyrimidine ribonucleotide biosynthesis, UMP => UDP/UTP,CDP/CTP (M00052)
Deoxyribonucleotide biosynthesis, ADP/GDP/CDP/UDP => dATP/dGTP/dCTP/dUTP (M00053)

## Related pathways
Pentose phosphate pathway; Arginine biosynthesis; Alanine, aspartate and glutamate metabolism; Valine, leucine and isoleucine degradation; beta-Alanine metabolism
